EMBL GEMs Glycomyces harbinensis CGMCC 4 3516: Purine and Pyrimidine Biosynthesis
Organism: Glycomyces harbinensis CGMCC 4 3516
23 reactions and 24 genes.
The model file names no subsystems; reactions are grouped by the subsystem or pathway that their identifiers have in BiGG, VMH, KEGG or MetaCyc, so a group may be only a fragment of its pathway.

1. Adenylosuccinate synthase (ADSS), EC 6.3.4.4
   L-Aspartate + GTP + IMP => N6-(1,2-Dicarboxyethyl)-AMP + GDP + 2 H+ + Phosphate  (cytosol)
   Genes: WP_091040376.1

2. Adenylsuccinate lyase (ADSL1r), EC 4.3.2.2
   N6-(1,2-Dicarboxyethyl)-AMP <=> AMP + Fumarate  (cytosol)
   Genes: WP_091033163.1

3. Adenylosuccinate lyase (ADSL2r), EC 4.3.2.2
   (S)-2-[5-Amino-1-(5-phospho-D-ribosyl)imidazole-4-carboxamido]succinate <=> 5-Amino-1-(5-Phospho-D-ribosyl)imidazole-4-carboxamide + Fumarate  (cytosol)
   Genes: WP_091033163.1

4. Phosphoribosylaminoimidazolecarboxamide formyltransferase (AICART), EC 2.1.2.3
   10-Formyltetrahydrofolate + 5-Amino-1-(5-Phospho-D-ribosyl)imidazole-4-carboxamide <=> 5-Formamido-1-(5-phospho-D-ribosyl)imidazole-4-carboxamide + 5,6,7,8-Tetrahydrofolate  (cytosol)
   Genes: WP_091032585.1

5. IMP cyclohydrolase (IMPC), EC 3.5.4.10
   H2O + IMP <=> 5-Formamido-1-(5-phospho-D-ribosyl)imidazole-4-carboxamide  (cytosol)
   Genes: WP_091032585.1

6. Phosphoribosylglycinamide formyltransferase (GARFT), EC 2.1.2.2
   10-Formyltetrahydrofolate + N1-(5-Phospho-D-ribosyl)glycinamide <=> N2-Formyl-N1-(5-phospho-D-ribosyl)glycinamide + H+ + 5,6,7,8-Tetrahydrofolate  (cytosol)
   Genes: WP_091032577.1

7. Phosphoribosylformylglycinamidine synthase (PRFGS), EC 6.3.5.3
   ATP + N2-Formyl-N1-(5-phospho-D-ribosyl)glycinamide + L-Glutamine + H2O => ADP + 2-(Formamido)-N1-(5-phospho-D-ribosyl)acetamidine + L-Glutamate + H+ + Phosphate  (cytosol)
   Genes: WP_091033151.1 and WP_091033155.1

8. Phosphoribosylaminoimidazole synthase (PRAIS), EC 6.3.3.1
   ATP + 2-(Formamido)-N1-(5-phospho-D-ribosyl)acetamidine => ADP + 5-amino-1-(5-phospho-D-ribosyl)imidazole + 2 H+ + Phosphate  (cytosol)
   Genes: WP_091033137.1

9. Phosphoribosylaminoimidazole carboxylase (AIRC2), EC 6.3.4.18
   5-amino-1-(5-phospho-D-ribosyl)imidazole + ATP + Bicarbonate => 5-phosphoribosyl-5-carboxyaminoimidazole + ADP + H+ + Phosphate  (cytosol)
   Genes: WP_091033754.1

10. Phosphoribosylaminoimidazole carboxylase (mutase rxn) (AIRC3), EC 5.4.99.18
   5-amino-1-(5-phospho-D-ribosyl)imidazole-4-carboxylate <=> 5-phosphoribosyl-5-carboxyaminoimidazole  (cytosol)
   Genes: WP_091033754.1

11. Aspartate carbamoyltransferase (ASPCT), EC 2.1.3.2
   L-Aspartate + Carbamoyl phosphate => N-Carbamoyl-L-aspartate + H+ + Phosphate  (cytosol)
   Genes: WP_091034404.1

12. Dihydroorotase (DHORTS), EC 3.5.2.3
   (S)-Dihydroorotate + H2O <=> N-Carbamoyl-L-aspartate + H+  (cytosol)
   Genes: WP_091034407.1

13. CTP synthase (glutamine) (CTPS2), EC 6.3.4.2
   ATP + L-Glutamine + H2O + UTP => ADP + CTP + L-Glutamate + 2 H+ + Phosphate  (cytosol)
   Genes: WP_091038326.1

14. Dihydoorotic acid dehydrogenase (quinone8) (DHORD2)
   (S)-Dihydroorotate + Ubiquinone-8 => Orotate + Ubiquinol-8  (cytosol)
   Genes: WP_091034870.1

15. Orotate phosphoribosyltransferase (ORPT), EC 2.4.2.10
   Orotidine 5'-phosphate + Diphosphate <=> Orotate + 5-Phospho-alpha-D-ribose 1-diphosphate  (cytosol)
   Genes: WP_091029527.1

16. Glutamine phosphoribosyldiphosphate amidotransferase (GLUPRT), EC 2.4.2.14
   L-Glutamine + H2O + 5-Phospho-alpha-D-ribose 1-diphosphate => L-Glutamate + Diphosphate + 5-Phospho-beta-D-ribosylamine  (cytosol)
   Genes: WP_091029282.1 or WP_091033141.1

17. Phosphoribosylglycinamide synthase (PRAGSr), EC 6.3.4.13
   ATP + Glycine + 5-Phospho-beta-D-ribosylamine <=> ADP + N1-(5-Phospho-D-ribosyl)glycinamide + H+ + Phosphate  (cytosol)
   Genes: WP_091033167.1

18. Dihydroorotic acid (menaquinone-8) (DHORD5)
   (S)-Dihydroorotate + Menaquinone 8 => Menaquinol 8 + Orotate  (cytosol)
   Genes: WP_091034870.1

19. Dihydoorotic acid dehydrogenase  irreversible (DHORDi), EC 1.3.99.11
   (S)-Dihydroorotate + O2 => Hydrogen peroxide + Orotate  (cytosol)
   Genes: WP_091034870.1

20. IMP dehydrogenase (IMPD), EC 1.1.1.205
   H2O + IMP + NAD+ => H+ + NADH + Xanthosine 5'-phosphate  (cytosol)
   Genes: WP_091029258.1 or WP_091039342.1 or (WP_091032065.1 and WP_091037870.1 and WP_091037873.1)

21. GMP synthase (GMPS2), EC 6.3.5.2
   ATP + L-Glutamine + H2O + Xanthosine 5'-phosphate => AMP + L-Glutamate + GMP + 2 H+ + Diphosphate  (cytosol)
   Genes: WP_091037941.1

22. Orotidine-5'-phosphate decarboxylase (OMPDC), EC 4.1.1.23
   H+ + Orotidine 5'-phosphate => CO2 + UMP  (cytosol)
   Genes: WP_091029527.1 or WP_091034874.1

23. Phosphoribosylaminoimidazolesuccinocarboxamide synthase (PRASCSi), EC 6.3.2.6
   5-amino-1-(5-phospho-D-ribosyl)imidazole-4-carboxylate + L-Aspartate + ATP => (S)-2-[5-Amino-1-(5-phospho-D-ribosyl)imidazole-4-carboxamido]succinate + ADP + H+ + Phosphate  (cytosol)
   Genes: WP_091029046.1

Genes: WP_091033163.1, WP_091040376.1, WP_091032585.1, WP_091033754.1, WP_091034404.1, WP_091038326.1, WP_091034870.1, WP_091034407.1, WP_091032577.1, WP_091029282.1, WP_091033141.1, WP_091037941.1, WP_091029258.1, WP_091039342.1, WP_091032065.1, WP_091037870.1, WP_091037873.1, WP_091029527.1, WP_091034874.1, WP_091033167.1, WP_091033137.1, WP_091029046.1, WP_091033151.1, WP_091033155.1